# Peptidoglycan biosynthesis - Streptomyces fungicidicus
KEGG pathway sfug00550
Organism: Streptomyces fungicidicus (Prokaryotes > Bacteria > Actinomycetota > Streptomyces)
Derived from the reference map by orthology, which does not show that the pathway is active here.
Class: Metabolism > Glycan biosynthesis and metabolism

Peptidoglycan is a macromolecule made of long aminosugar strands cross-linked by short peptides. It forms the cell wall in bacteria surrounding the cytoplasmic membrane. The glycan strands are typically comprised of repeating N-acetylglucosamine (GlcNAc) and N-acetylmuramic acid (MurNAc) disaccharides. Each MurNAc is linked to a peptide of three to five amino acid residues. Disaccharide subunits are first assembled on the cytoplasmic side of the bacterial membrane on a polyisoprenoid anchor (lipid I and II). Polymerization of disaccharide subunits by transglycosylases and cross-linking of glycan strands by transpeptidases occur on the other side of the membrane. Bacterial cell wall biosynthesis inhibitors form a major class of antibiotics.

Reactions:
- UDP-N-acetyl-alpha-D-glucosamine => UDP-N-acetyl-3-(1-carboxyvinyl)-D-glucosamine. Phosphoenolpyruvate + UDP-N-acetyl-alpha-D-glucosamine <=> UDP-N-acetyl-3-(1-carboxyvinyl)-D-glucosamine + Orthophosphate (R00660, EC 2.5.1.7). Catalysed by UDP-N-acetylglucosamine 1-carboxyvinyltransferase: murA (CNQ36_13385), CNQ36_25380.
- UDP-N-acetyl-3-(1-carboxyvinyl)-D-glucosamine => UDP-N-acetylmuramate. UDP-N-acetylmuramate + NAD+ <=> UDP-N-acetyl-3-(1-carboxyvinyl)-D-glucosamine + NADH + H+ (R03191, EC 1.3.1.98). Catalysed by UDP-N-acetylmuramate dehydrogenase: CNQ36_20880.
- UDP-N-acetylmuramate => UDP-N-acetylmuramoyl-L-alanine. ATP + UDP-N-acetylmuramate + L-Alanine <=> ADP + Orthophosphate + UDP-N-acetylmuramoyl-L-alanine (R03193, EC 6.3.2.8). Catalysed by UDP-N-acetylmuramate--alanine ligase: CNQ36_25805.
- UDP-N-acetylmuramoyl-L-alanine => UDP-N-acetylmuramoyl-L-alanyl-D-glutamate. ATP + UDP-N-acetylmuramoyl-L-alanine + D-Glutamate <=> ADP + Orthophosphate + UDP-N-acetylmuramoyl-L-alanyl-D-glutamate (R02783, EC 6.3.2.9). Catalysed by UDP-N-acetylmuramoylalanine--D-glutamate ligase: CNQ36_09275.
- UDP-N-acetylmuramoyl-L-alanyl-gamma-D-glutamyl-L-lysine + D-Alanyl-D-alanine => UDPMurNAc(oyl-L-Ala-D-gamma-Glu-L-Lys-D-Ala-D-Ala). ATP + UDP-N-acetylmuramoyl-L-alanyl-gamma-D-glutamyl-L-lysine + D-Alanyl-D-alanine <=> ADP + Orthophosphate + UDPMurNAc(oyl-L-Ala-D-gamma-Glu-L-Lys-D-Ala-D-Ala) (R04573, EC 6.3.2.10). Catalysed by UDP-N-acetylmuramoyl-tripeptide--D-alanyl-D-alanine ligase: CNQ36_09285.
- UDPMurNAc(oyl-L-Ala-D-gamma-Glu-L-Lys-D-Ala-D-Ala) + di-trans,poly-cis-Undecaprenyl phosphate => MurAc(oyl-L-Ala-D-gamma-Glu-L-Lys-D-Ala-D-Ala)-diphospho-undecaprenol. UDPMurNAc(oyl-L-Ala-D-gamma-Glu-L-Lys-D-Ala-D-Ala) + di-trans,poly-cis-Undecaprenyl phosphate <=> UMP + MurAc(oyl-L-Ala-D-gamma-Glu-L-Lys-D-Ala-D-Ala)-diphospho-undecaprenol (R05629, EC 2.7.8.13). Catalysed by phospho-N-acetylmuramoyl-pentapeptide-transferase: CNQ36_09280.
- MurAc(oyl-L-Ala-D-gamma-Glu-L-Lys-D-Ala-D-Ala)-diphospho-undecaprenol => Undecaprenyl-diphospho-N-acetylmuramoyl-(N-acetylglucosamine)-L-alanyl-gamma-D-glutamyl-L-lysyl-D-alanyl-D-alanine. MurAc(oyl-L-Ala-D-gamma-Glu-L-Lys-D-Ala-D-Ala)-diphospho-undecaprenol + UDP-N-acetyl-alpha-D-glucosamine <=> Undecaprenyl-diphospho-N-acetylmuramoyl-(N-acetylglucosamine)-L-alanyl-gamma-D-glutamyl-L-lysyl-D-alanyl-D-alanine + UDP (R05662, EC 2.4.1.227). Catalysed by UDP-N-acetylglucosamine--N-acetylmuramyl-(pentapeptide) pyrophosphoryl-undecaprenol N-acetylglucosamine transferase: murG (CNQ36_09265).
- Undecaprenyl-diphospho-N-acetylmuramoyl-(N-acetylglucosamine)-L-alanyl-gamma-D-glutamyl-L-lysyl-D-alanyl-D-alanine => Undecaprenyl-diphospho-N-acetylmuramoyl-(N-acetylglucosamine)-L-alanyl-D-isoglutaminyl-L-lysyl-D-alanyl-D-alanine. ATP + Undecaprenyl-diphospho-N-acetylmuramoyl-(N-acetylglucosamine)-L-alanyl-gamma-D-glutamyl-L-lysyl-D-alanyl-D-alanine + Ammonia <=> ADP + Orthophosphate + Undecaprenyl-diphospho-N-acetylmuramoyl-(N-acetylglucosamine)-L-alanyl-D-isoglutaminyl-L-lysyl-D-alanyl-D-alanine (R05030, EC 6.3.5.13). Catalysed by lipid II isoglutaminyl synthase (glutamine-hydrolysing): CNQ36_04710; lipid II isoglutaminyl synthase (glutamine-hydrolysing): CNQ36_04705.
- UDP-N-acetylmuramoyl-L-alanyl-D-glutamate => UDP-N-acetylmuramoyl-L-alanyl-gamma-D-glutamyl-meso-2,6-diaminopimelate. ATP + UDP-N-acetylmuramoyl-L-alanyl-D-glutamate + meso-2,6-Diaminoheptanedioate <=> ADP + Orthophosphate + UDP-N-acetylmuramoyl-L-alanyl-gamma-D-glutamyl-meso-2,6-diaminopimelate (R02788, EC 6.3.2.13). Catalysed by UDP-N-acetylmuramoyl-L-alanyl-D-glutamate--2,6-diaminopimelate ligase: CNQ36_09290.
- UDP-N-acetylmuramoyl-L-alanyl-gamma-D-glutamyl-meso-2,6-diaminopimelate + D-Alanyl-D-alanine => UDP-N-acetylmuramoyl-L-alanyl-D-glutamyl-6-carboxy-L-lysyl-D-alanyl-D-alanine. ATP + UDP-N-acetylmuramoyl-L-alanyl-gamma-D-glutamyl-meso-2,6-diaminopimelate + D-Alanyl-D-alanine <=> ADP + Orthophosphate + UDP-N-acetylmuramoyl-L-alanyl-D-glutamyl-6-carboxy-L-lysyl-D-alanyl-D-alanine (R04617, EC 6.3.2.10). Catalysed by UDP-N-acetylmuramoyl-tripeptide--D-alanyl-D-alanine ligase: CNQ36_09285.
- UDP-N-acetylmuramoyl-L-alanyl-D-glutamyl-6-carboxy-L-lysyl-D-alanyl-D-alanine + di-trans,poly-cis-Undecaprenyl phosphate => Undecaprenyl-diphospho-N-acetylmuramoyl-L-alanyl-D-glutamyl-meso-2,6-diaminopimeloyl-D-alanyl-D-alanine. UDP-N-acetylmuramoyl-L-alanyl-D-glutamyl-6-carboxy-L-lysyl-D-alanyl-D-alanine + di-trans,poly-cis-Undecaprenyl phosphate <=> UMP + Undecaprenyl-diphospho-N-acetylmuramoyl-L-alanyl-D-glutamyl-meso-2,6-diaminopimeloyl-D-alanyl-D-alanine (R05630, EC 2.7.8.13). Catalysed by phospho-N-acetylmuramoyl-pentapeptide-transferase: CNQ36_09280.
- Undecaprenyl-diphospho-N-acetylmuramoyl-L-alanyl-D-glutamyl-meso-2,6-diaminopimeloyl-D-alanyl-D-alanine => Undecaprenyl-diphospho-N-acetylmuramoyl-(N-acetylglucosamine)-L-alanyl-D-glutamyl-meso-2,6-diaminopimeloyl-D-alanyl-D-alanine. Undecaprenyl-diphospho-N-acetylmuramoyl-L-alanyl-D-glutamyl-meso-2,6-diaminopimeloyl-D-alanyl-D-alanine + UDP-N-acetyl-alpha-D-glucosamine <=> Undecaprenyl-diphospho-N-acetylmuramoyl-(N-acetylglucosamine)-L-alanyl-D-glutamyl-meso-2,6-diaminopimeloyl-D-alanyl-D-alanine + UDP (R05032, EC 2.4.1.227). Catalysed by UDP-N-acetylglucosamine--N-acetylmuramyl-(pentapeptide) pyrophosphoryl-undecaprenol N-acetylglucosamine transferase: murG.
- UDP-N-acetyl-3-(1-carboxyvinyl)-D-glucosamine => UDP-N-acetylmuramate. UDP-N-acetylmuramate + NADP+ <=> UDP-N-acetyl-3-(1-carboxyvinyl)-D-glucosamine + NADPH + H+ (R03192, EC 1.3.1.98). Catalysed by UDP-N-acetylmuramate dehydrogenase: CNQ36_20880.
- D-Alanine <=> D-Alanyl-D-alanine. ATP + 2 D-Alanine <=> ADP + Orthophosphate + D-Alanyl-D-alanine (R01150, EC 6.3.2.4). Catalysed by D-alanine-D-alanine ligase: CNQ36_28015.
- trans,trans-Farnesyl diphosphate => di-trans,poly-cis-Undecaprenyl diphosphate. trans,trans-Farnesyl diphosphate + 8 Isopentenyl diphosphate <=> di-trans,poly-cis-Undecaprenyl diphosphate + 8 Diphosphate (R06447, EC 2.5.1.31). Catalysed by undecaprenyl diphosphate synthase: CNQ36_11380.
- di-trans,poly-cis-Undecaprenyl diphosphate => di-trans,poly-cis-Undecaprenyl phosphate. di-trans,poly-cis-Undecaprenyl diphosphate + H2O <=> di-trans,poly-cis-Undecaprenyl phosphate + Orthophosphate (R05627, EC 3.6.1.27). Catalysed by undecaprenyl-diphosphatase: CNQ36_05230; undecaprenyl-diphosphatase: CNQ36_16260.

Other genes on the map:
- CNQ36_22875: penicillin-binding protein [K05366; EC 2.4.99.28, 3.4.16.4]
- mrdA (CNQ36_11865): penicillin-binding protein 2 [K05515; EC 3.4.16.4]
- CNQ36_09295: cell division protein [K03587; EC 3.4.16.4]
- CNQ36_08120: penicillin-binding protein [K05364]
- CNQ36_17620: penicillin-binding protein [K05364]
- CNQ36_24020: penicillin-binding protein [K05364]
- CNQ36_31320: D-alanyl-D-alanine carboxypeptidase [K07258; EC 3.4.16.4]
- CNQ36_14975: D-alanyl-D-alanine carboxypeptidase [K07258; EC 3.4.16.4]
- CNQ36_17880: D-alanyl-D-alanine carboxypeptidase [K07258; EC 3.4.16.4]
- CNQ36_21840: D-alanyl-D-alanine carboxypeptidase [K07258; EC 3.4.16.4]
- dacB (CNQ36_19405): D-alanyl-D-alanine carboxypeptidase/D-alanyl-D-alanine-endopeptidase [K07259; EC 3.4.16.4, 3.4.21.-]

Compounds on the reference map, across all species:
UDP-N-acetyl-alpha-D-glucosamine; D-Alanine; trans,trans-Farnesyl diphosphate; UDP-N-acetylmuramoyl-L-alanyl-D-glutamate; D-Alanyl-D-alanine; UDP-N-acetylmuramate; UDP-N-acetylmuramoyl-L-alanine; di-trans,poly-cis-Undecaprenyl diphosphate; UDP-N-acetyl-3-(1-carboxyvinyl)-D-glucosamine; UDPMurNAc(oyl-L-Ala-D-gamma-Glu-L-Lys-D-Ala-D-Ala); MurAc(oyl-L-Ala-D-gamma-Glu-L-Lys-D-Ala-D-Ala)-diphospho-undecaprenol; UDP-N-acetylmuramoyl-L-alanyl-gamma-D-glutamyl-meso-2,6-diaminopimelate; UDP-N-acetylmuramoyl-L-alanyl-D-glutamyl-6-carboxy-L-lysyl-D-alanyl-D-alanine; UDP-N-acetylmuramoyl-L-alanyl-gamma-D-glutamyl-L-lysine; Undecaprenyl-diphospho-N-acetylmuramoyl-(N-acetylglucosamine)-L-alanyl-gamma-D-glutamyl-L-lysyl-D-alanyl-D-alanine; Undecaprenyl-diphospho-N-acetylmuramoyl-(N-acetylglucosamine)-L-alanyl-D-isoglutaminyl-L-lysyl-D-alanyl-D-alanine; Undecaprenyl-diphospho-N-acetylmuramoyl-(N-acetylglucosamine)-L-alanyl-D-isoglutaminyl-L-lysyl-(glycyl)5-D-alanyl-D-alanine; Crosslinked peptidoglycan; Undecaprenyl-diphospho-N-acetylmuramoyl-L-alanyl-D-glutamyl-meso-2,6-diaminopimeloyl-D-alanyl-D-alanine; Undecaprenyl-diphospho-N-acetylmuramoyl-(N-acetylglucosamine)-L-alanyl-D-glutamyl-meso-2,6-diaminopimeloyl-D-alanyl-D-alanine; Undecaprenyl-diphospho-N-acetylmuramoyl-(N-acetylglucosamine)-L-alanyl-D-isoglutaminyl-L-lysyl-(glycyl)-D-alanyl-D-alanine; Undecaprenyl-diphospho-N-acetylmuramoyl-(N-acetylglucosamine)-L-alanyl-D-isoglutaminyl-L-lysyl-(glycyl)3-D-alanyl-D-alanine; Undecaprenyl-diphospho-N-acetylmuramoyl-(N-acetylglucosamine)-L-alanyl-gamma-D-glutamyl-L-lysyl-(L-alanyl-L-alanyl)-D-alanyl-D-alanine; Undecaprenyl-diphospho-N-acetylmuramoyl-(N-acetylglucosamine)-L-alanyl-gamma-D-glutamyl-L-lysyl-(L-alanyl)-D-alanyl-D-alanine; di-trans,poly-cis-Undecaprenyl phosphate; di-trans,poly-cis-Undecaprenol; UDP-N-acetyl-alpha-D-muramoyl-L-alanyl-L-glutamate

Related pathways:
- D-Amino acid metabolism; Amino sugar and nucleotide sugar metabolism; Terpenoid backbone biosynthesis
